Organism: Promerops cafer. Proteins placed by automatic annotation (unreviewed entries).

Member: phosphoenolpyruvate carboxykinase (GTP) (EC 4.1.1.32). Genes: Pck1 (PROCAF_R09102, A0A7K6Y5F5)
  oxaloacetate + GTP = phosphoenolpyruvate + GDP + CO2 [RHEA:10388]
  L-seryl-[protein] + GTP = O-phospho-L-seryl-[protein] + GDP + H(+) [RHEA:64020]
Member: fructose-bisphosphatase (EC 3.1.3.11). Genes: Fbp2 (PROCAF_R08606, A0A7K6XG66), Fbp1 (PROCAF_R08605, A0A7K6XG79)
  beta-D-fructose 1,6-bisphosphate + H2O = beta-D-fructose 6-phosphate + phosphate [RHEA:11064]
Member: glucose-6-phosphatase (EC 3.1.3.9). Genes: G6pc (PROCAF_R11864, A0A7K6XZ37), G6pc2 (PROCAF_R04617, A0A7K6Y0B8)
  D-glucose 6-phosphate + H2O = D-glucose + phosphate [RHEA:16689]
Member: triose-phosphate isomerase (EC 5.3.1.1); methylglyoxal synthase (EC 4.2.3.3). Genes: Tpi1 (PROCAF_R01654, A0A7K6XNN6)
  D-glyceraldehyde 3-phosphate = dihydroxyacetone phosphate [RHEA:18585]
  dihydroxyacetone phosphate = methylglyoxal + phosphate [RHEA:17937]

Pathway: gluconeogenesis (carbohydrate biosynthesis) in Promerops cafer.
